Organism: Psychroflexus halocasei. Proteins placed by automatic annotation (unreviewed entries).

Member: apolipoprotein N-acyltransferase (EC 2.3.1.269). Genes: lnt (SAMN05421540_103269, A0A1H3YV20)
  N-terminal S-1,2-diacyl-sn-glyceryl-L-cysteinyl-[lipoprotein] + a glycerophospholipid = N-acyl-S-1,2-diacyl-sn-glyceryl-L-cysteinyl-[lipoprotein] + a 2-acyl-sn-glycero-3-phospholipid + H(+) [RHEA:48228]

Pathway: lipoprotein biosynthesis (N-acyl transfer) (protein modification) in Psychroflexus halocasei.
